MapMan bin: Lipid metabolism > fatty acid biosynthesis > citrate shuttle > MPC pyruvate carrier complex > component MPC1
Species: Durio zibethinus
Database: MapMan bin assignment (PLAZA 5.0)
Identifier: 5.1.1.5.1
Parent bin: Lipid metabolism > fatty acid biosynthesis > citrate shuttle > MPC pyruvate carrier complex

Genes assigned to this bin (4):
Duzib041G0358, Duzib068G0787, Duzib084G0793, Duzib205G0561
